Novobiocin biosynthesis in Pyrenophora teres f. teres (strain 0-1)
Subsystem of Path2Models BMID000000141930, a genome-scale metabolic model of Pyrenophora teres f. teres (strain 0-1). It holds 2 reactions and 6 genes.
The model assigns no subsystems; reactions are grouped by the KEGG pathway of their KEGG reaction, so a group may be only a fragment of its pathway. Arrows are two-way because the pipeline did not curate directions.

reaction | equation | compartment | EC | gene rule | PMID
MNXR32524_i: L-tyrosine:2-oxoglutarate aminotransferase | 2-oxoglutarate + L-tyrosine zwitterion ⇌ 3-(4-hydroxyphenyl)pyruvate + L-glutamate | intracellular | 2.6.1.1, 2.6.1.5, 2.6.1.57, 2.6.1.9 | PTT_08476 or PTT_08812 or PTT_15769 or PTT_08252 | -
MNXR4402_i: Prephenate:NAD+ oxidoreductase(decarboxylating) | prephenate + NAD(+) ⇌ NADH(2-) + CO(2) + 3-(4-hydroxyphenyl)pyruvate | intracellular | 1.3.1.12, 1.3.1.43, 1.3.1.52 | PTT_08159 or PTT_08891 | -